Lysine degradation - Streptomyces violaceusniger
KEGG pathway svl00310
Organism: Streptomyces violaceusniger (Prokaryotes > Bacteria > Actinomycetota > Streptomyces)
Genes are placed on KEGG's reference pathway by orthology. The organism may not use every step.
Class: Metabolism > Amino acid metabolism

[Lysine degradation, bacteria, L-lysine => glutarate => succinate/acetyl-CoA (module M00957, partly present)]
1) L-Lysine => 5-Aminopentanamide. L-Lysine + Oxygen <=> 5-Aminopentanamide + CO2 + H2O (R00449, EC 1.13.12.2). Catalysed by lysine 2-monooxygenase: Strvi_3092, Strvi_7983.
2) 5-Aminopentanamide => 5-Aminopentanoate. 5-Aminopentanamide + H2O <=> 5-Aminopentanoate + Ammonia (R02273, EC 3.5.1.30). Catalysed by 5-aminopentanamidase: Strvi_3091, Strvi_4178.
3) 5-Aminopentanoate <=> 5-Oxopentanoate. 5-Aminopentanoate + 2-Oxoglutarate <=> 5-Oxopentanoate + L-Glutamate (R02274, EC 2.6.1.48). Catalysed by 4-aminobutyrate aminotransferase / (S)-3-amino-2-methylpropionate transaminase / 5-aminovalerate transaminase: Strvi_2009.
4) 5-Oxopentanoate <=> Glutarate. 5-Oxopentanoate + NAD+ + H2O <=> Glutarate + NADH + H+ (R02401, EC 1.2.1.20). Catalysed by succinate-semialdehyde dehydrogenase / glutarate-semialdehyde dehydrogenase: Strvi_4065, Strvi_4576, Strvi_4316, Strvi_8681.
5) Glutarate + 2-Oxoglutarate => (S)-2-Hydroxyglutarate + Succinate. Reaction R12216. No gene is listed for this step.
6) (S)-2-Hydroxyglutarate => 2-Oxoglutarate. (S)-2-Hydroxyglutarate + Quinone <=> 2-Oxoglutarate + Hydroquinone (R12217, EC 1.1.5.13). Catalysed by (S)-2-hydroxyglutarate dehydrogenase: Strvi_0578.
7) From the product of step 4: Glutarate => Glutaryl-CoA. Reaction R13035. No gene is listed for this step.
8) Glutaryl-CoA => Crotonoyl-CoA. Glutaryl-CoA + Electron-transferring flavoprotein <=> Crotonoyl-CoA + Reduced electron-transferring flavoprotein + CO2 (R02488, EC 1.3.8.6). Catalysed by glutaryl-CoA dehydrogenase: Strvi_6827.
9) Crotonoyl-CoA => (S)-3-Hydroxybutanoyl-CoA. (S)-3-Hydroxybutanoyl-CoA <=> Crotonoyl-CoA + H2O (R03026, EC 4.2.1.17). Catalysed by enoyl-CoA hydratase: Strvi_1793; 3-hydroxyacyl-CoA dehydrogenase / enoyl-CoA hydratase / 3-hydroxybutyryl-CoA epimerase: Strvi_2826.
10) (S)-3-Hydroxybutanoyl-CoA <=> Acetoacetyl-CoA. (S)-3-Hydroxybutanoyl-CoA + NAD+ <=> Acetoacetyl-CoA + NADH + H+ (R01975, EC 1.1.1.35). Catalysed by 3-hydroxyacyl-CoA dehydrogenase / enoyl-CoA hydratase / 3-hydroxybutyryl-CoA epimerase: Strvi_2826.
11) Acetoacetyl-CoA => Acetyl-CoA. 2 Acetyl-CoA <=> CoA + Acetoacetyl-CoA (R00238, EC 2.3.1.9). Catalysed by acetyl-CoA C-acetyltransferase: Strvi_1703, Strvi_3832, Strvi_2825, Strvi_3338, Strvi_7418, Strvi_5751, Strvi_8489.

[Further reactions]
Enzyme N6-(dihydrolipoyl)lysine => Enzyme N6-(lipoyl)lysine. Enzyme N6-(dihydrolipoyl)lysine + NAD+ <=> Enzyme N6-(lipoyl)lysine + NADH + H+ (R07618, EC 1.8.1.4). Catalysed by dihydrolipoyl dehydrogenase: Strvi_4075, Strvi_7257.
4-Trimethylammoniobutanal => 4-Trimethylammoniobutanoate. 4-Trimethylammoniobutanal + NAD+ + H2O <=> 4-Trimethylammoniobutanoate + NADH + H+ (R03283, EC 1.2.1.3). Catalysed by aldehyde dehydrogenase (NAD+): Strvi_8918, Strvi_5973, Strvi_8542, Strvi_7409, Strvi_6581.
